Organism: Hordeum vulgare
Source: MapMan bin assignment (PLAZA 5.0)

Component (2):
Horvu_MOREX_2H01G689100 Horvu_MOREX_6H01G530400

GTPase component (2):
Horvu_MOREX_2H01G631400, Horvu_MOREX_2H01G742900

MapMan bin: Protein biosynthesis > mRNA quality control > NGD No-Go Decay > DOM34-HBS1 aberrant mRNA detection complex
Identifier: 17.3.3.1
Parent bin: Protein biosynthesis > mRNA quality control > NGD No-Go Decay
Child terms with annotated genes: Protein biosynthesis > mRNA quality control > NGD No-Go Decay > DOM34-HBS1 aberrant mRNA detection complex > component DOM34/LML1 (2); Protein biosynthesis > mRNA quality control > NGD No-Go Decay > DOM34-HBS1 aberrant mRNA detection complex > GTPase component HBS1/SPL33/SKI7 (2)
